Organism: Petunia axillaris
Source: MapMan bin assignment (PLAZA 5.0)

Genes assigned to this bin (1):
- Peaxi162Scf00102g01053

MapMan bin: Protein modification > lipidation > glycophosphatidylinositol (GPI) anchor addition > GPI pre-assembly > GPI N-acetylglucosamine transferase complex > component PIG-P
Identifier: 18.3.4.1.1.4
Parent bin: Protein modification > lipidation > glycophosphatidylinositol (GPI) anchor addition > GPI pre-assembly > GPI N-acetylglucosamine transferase complex
